Pathway: Glioma - Chionomys nivalis (European snow vole)
KEGG pathway cnl05214
Organism: Chionomys nivalis (European snow vole) (Eukaryotes > Animals > Mammals > Rodents)
The steps and any description are KEGG's general ones. This genome's genes are matched to them by orthology.
Only part of this genome's gene assignments is listed here.
Class: Human Diseases > Cancer: specific types

Interactions and regulation (reference wiring, genes placed by orthology)
* Egf activates Egfr.
* Egfr activates Plcg1/Plcg2 and Shc1 group (Shc1, Shc2, Shc3, Shc4) by phosphorylation.
* Egfr activates Pik3ca group (Pik3ca, Pik3cb, Pik3cd, Pik3r2, Pik3r3, Pik3r1).
* Plcg1/Plcg2 activates D-myo-Inositol 1,4,5-trisphosphate and Diacylglycerol.
* Diacylglycerol activates Prkca/Prkcb/Prkcg.
* Prkca/Prkcb/Prkcg indirectly activates Hras/Kras/Nras.
* Hras/Kras/Nras activates Braf/Raf1/Araf and Pik3ca group.
* Pik3ca group activates Phosphatidylinositol-3,4,5-trisphosphate.
* Phosphatidylinositol-3,4,5-trisphosphate activates Akt2/Akt3/Akt1.
* Akt2/Akt3/Akt1 activates Mtor by phosphorylation.
* Braf/Raf1/Araf activates Map2k1 by phosphorylation.
* Map2k1 activates Mapk1/Mapk3 by phosphorylation.
* Shc1 group activates Grb2.
* Grb2 activates Sos2/Sos1.
* Sos2/Sos1 activates Hras/Kras/Nras.
* Pdgfb activates Pdgfra/Pdgfrb.
* Pdgfra/Pdgfrb activates Plcg1/Plcg2 and Shc1 group by phosphorylation.
* Pdgfra/Pdgfrb activates Pik3ca group.
* Igf1 activates Igf1r.
* Igf1r activates Plcg1/Plcg2 and Shc1 group by phosphorylation.
* Igf1r activates Pik3ca group.
* Calcium cation activates 130873132 [CALM] and Prkca/Prkcb/Prkcg.
* 130873132 [CALM] activates Camk1 group (Camk1, Camk1g, Camk1d, Camk2b, Camk2g, Camk2a, Camk2d, Camk4).
* Camk1 group indirectly activates Hras/Kras/Nras.
* Mdm2 inhibits Tp53.
* Tp53 induces expression of Cdkn1a.
* Cdkn1a inhibits the complex of Ccnd1 + Cdk4/Cdk6.
* The complex of Ccnd1 + Cdk4/Cdk6 phosphorylates Rb1.
* Rb1 dissociates from E2f1/E2f2/E2f3.
* D-myo-Inositol 1,4,5-trisphosphate activates Plcg1/Plcg2.
* Tp53 has lost its interaction with Cdkn1a, Gadd45a group (Gadd45a, Gadd45g, 130875969 [GADD45], 130875973 [GADD45]), Bax, Bak1, Ddb2 and Polk.
* The complex of Ccnd1 + Cdk4/Cdk6 phosphorylates Rb1.

Genes
* Pik3ca (130865845): phosphatidylinositol-4,5-bisphosphate 3-kinase catalytic subunit alpha/beta/delta [K00922; EC 2.7.1.153]
* Pik3cb (130873443): phosphatidylinositol-4,5-bisphosphate 3-kinase catalytic subunit alpha/beta/delta [K00922; EC 2.7.1.153]
* Pik3cd (130883854): phosphatidylinositol-4,5-bisphosphate 3-kinase catalytic subunit alpha/beta/delta [K00922; EC 2.7.1.153]
* Plcg1 (130881242): phosphatidylinositol phospholipase C, gamma-1 [K01116; EC 3.1.4.11]
* Cdk4 (130866236): cyclin-dependent kinase 4 [K02089; EC 2.7.11.22]
* Cdk6 (130875576): cyclin-dependent kinase 6 [K02091; EC 2.7.11.22]
* Bax (130868963): apoptosis regulator BAX [K02159]
* 130873132: calmodulin-1-like [K02183]
* Pik3r2 (130862594): phosphoinositide-3-kinase regulatory subunit alpha/beta/delta [K02649]
* Pik3r3 (130883455): phosphoinositide-3-kinase regulatory subunit alpha/beta/delta [K02649]
* Pik3r1 (130887180): phosphoinositide-3-kinase regulatory subunit alpha/beta/delta [K02649]
* Prkca (130876971): classical protein kinase C alpha type [K02677; EC 2.7.11.13]
* Hras (130879458): GTPase HRas [K02833]
* Sos2 (130882494): son of sevenless [K03099]
* Sos1 (130889027): son of sevenless [K03099]
* Polk (130887596): DNA polymerase kappa [K03511; EC 2.7.7.7]
* Egf (130889359): epidermal growth factor [K04357]
* Egfr (130875410): epidermal growth factor receptor [K04361; EC 2.7.10.1]
* Pdgfra (130876292): platelet-derived growth factor receptor alpha [K04363; EC 2.7.10.1]
* Grb2 (130878630): growth factor receptor-bound protein 2 [K04364]
* Braf (130870539): B-Raf proto-oncogene serine/threonine-protein kinase [K04365; EC 2.7.11.1]
* Raf1 (130886275): RAF proto-oncogene serine/threonine-protein kinase [K04366; EC 2.7.11.1]
* Map2k1 (130872680): mitogen-activated protein kinase kinase 1 [K04368; EC 2.7.12.2]
* Mapk1 (130870805): mitogen-activated protein kinase 1/3 [K04371; EC 2.7.11.24]
* Mapk3 (130879475): mitogen-activated protein kinase 1/3 [K04371; EC 2.7.11.24]
* 130875969: growth arrest and DNA-damage-inducible protein [K04402]
* 130875973: growth arrest and DNA-damage-inducible protein [K04402]
* Gadd45a (130878109): growth arrest and DNA-damage-inducible protein [K04402]
* Gadd45g (130885943): growth arrest and DNA-damage-inducible protein [K04402]
* Tp53 (130878343): tumor protein p53 [K04451]
* Akt2 (130862153): RAC serine/threonine-protein kinase [K04456; EC 2.7.11.1]
* Akt3 (130874822): RAC serine/threonine-protein kinase [K04456; EC 2.7.11.1]
* Akt1 (130882484): RAC serine/threonine-protein kinase [K04456; EC 2.7.11.1]
* Ccnd1 (130880652): G1/S-specific cyclin-D1 [K04503]
* Camk2b (130875433): calcium/calmodulin-dependent protein kinase (CaM kinase) II [K04515; EC 2.7.11.17]
* Camk2g (130884638): calcium/calmodulin-dependent protein kinase (CaM kinase) II [K04515; EC 2.7.11.17]
* Camk2a (130886462): calcium/calmodulin-dependent protein kinase (CaM kinase) II [K04515; EC 2.7.11.17]
* Camk2d (130889692): calcium/calmodulin-dependent protein kinase (CaM kinase) II [K04515; EC 2.7.11.17]
* Igf1r (130865066): insulin-like growth factor 1 receptor [K05087; EC 2.7.10.1]
* Pdgfrb (130886771): platelet-derived growth factor receptor beta [K05089; EC 2.7.10.1]
* Igf1 (130866422): insulin-like growth factor 1 [K05459]
* Plcg2 (130863547): phosphatidylinositol phospholipase C, gamma-2 [K05859; EC 3.1.4.11]
* Camk4 (130886639): calcium/calmodulin-dependent protein kinase IV [K05869; EC 2.7.11.17]
* Shc1 (130889391): SHC-transforming protein 1 [K06279]
* Rb1 (130884647): retinoblastoma-associated protein [K06618]
* E2f3 (130886126): transcription factor E2F3 [K06620]
* Cdkn1a (130861908): cyclin-dependent kinase inhibitor 1A [K06625]
* Mdm2 (130866579): E3 ubiquitin-protein ligase Mdm2 [K06643; EC 2.3.2.27]
* Mtor (130883329): serine/threonine-protein kinase mTOR [K07203; EC 2.7.11.1]
* Kras (130872316): GTPase KRas [K07827]
* Nras (130889791): GTPase NRas [K07828]
* Camk1 (130873787): calcium/calmodulin-dependent protein kinase I [K08794; EC 2.7.11.17]
* Camk1g (130875044): calcium/calmodulin-dependent protein kinase I [K08794; EC 2.7.11.17]
* Camk1d (130885632): calcium/calmodulin-dependent protein kinase I [K08794; EC 2.7.11.17]
* Araf (130867974): A-Raf proto-oncogene serine/threonine-protein kinase [K08845; EC 2.7.11.1]
* E2f2 (130883296): transcription factor E2F2 [K09389]
* Ddb2 (130881215): DNA damage-binding protein 2 [K10140]
* Bak1 (130862445): Bcl-2 homologous antagonist/killer [K14021]
* Pdgfb (130888555): platelet-derived growth factor subunit B [K17386]
* Shc2 (130875808): SHC-transforming protein 2 [K17447]
* Shc3 (130886139): SHC-transforming protein 3 [K17448]
* Shc4 (130881688): SHC-transforming protein 4 [K17449]
* E2f1 (130881476): transcription factor E2F1 [K17454]
* Prkcb (130879156): classical protein kinase C beta type [K19662; EC 2.7.11.13]
* Prkcg (130869888): classical protein kinase C gamma type [K19663; EC 2.7.11.13]
